Protein biosynthesis > aminoacyl-tRNA synthetase activities > glycine-tRNA ligase
Eragrostis curvula, MapMan bin assignment (PLAZA 5.0)

Identifier: 17.2.9
Parent bin: Protein biosynthesis > aminoacyl-tRNA synthetase activities

Genes assigned to this bin (5):
EJB05_38232, EJB05_46619, EJB05_46620, EJB05_47998, EJB05_54486
